FAD biosynthesis in Spiroplasma taiwanense CT-1

Class: Cofactor biosynthesis. Proteins placed by automatic annotation (unreviewed entries).

Sub-pathway: FAD from FMN
Step 1 of 1: FAD synthase (EC 2.7.7.2). Genes: ribC (STAIW_v1c03860, S5LWM4)
  FMN + ATP + H(+) = FAD + diphosphate [RHEA:17237]
